AGORA2 Neisseria bacilliformis ATCC BAA 1200: CoA synthesis
Organism: Neisseria bacilliformis ATCC BAA 1200
10 reactions and 8 genes.
Reactions are grouped by the subsystem they have in other AGORA2 strains.

reaction | equation | compartment | EC | gene rule | PMID
acyl-carrier protein synthase | apoprotein + CoA -> acyl carrier protein + H+ + adenosine 3,5-bismonophosphate(4-) | cytoplasm | 2.7.8.7 | HMPREF9123_RS04780 | -
3-methyl-2-oxobutanoate hydroxymethyltransferase | 3-methyl-2-oxobutanoate + H2O + 5,10-Methylenetetrahydrofolate -> 2-Dehydropantoate + 5,6,7,8-Tetrahydrofolate | cytoplasm | 2.1.2.11 | HMPREF9123_RS08215 | -
2 dehydropantoate 2 reductase | 2-Dehydropantoate + H+ + NADPH <-> NADP+ + (R)-Pantoate | cytoplasm | 1.1.1.169 | HMPREF9123_RS03920 | -
pantothenate synthase | beta-alanine + ATP + (R)-Pantoate -> AMP + H+ + (R)-Pantothenate + Diphosphate | cytoplasm | 6.3.2.1 | HMPREF9123_RS07725 | -
Pantothenate Kinase | ATP + (R)-Pantothenate -> D-4-Phosphopantothenate + ADP + H+ | cytoplasm | 2.7.1.33 | HMPREF9123_RS00630 | -
Phosphopantothenate-Cysteine Ligase | D-4-Phosphopantothenate + ATP + L-cysteine -> N-((R)-4-Phosphopantothenoyl)-L-cysteine + AMP + H+ + Diphosphate | cytoplasm | 6.3.2.-, 6.3.2.5 | HMPREF9123_RS07040 | -
Phosphopantothenoylcysteine Decarboxylase | N-((R)-4-Phosphopantothenoyl)-L-cysteine + H+ -> CO2 + Pantetheine 4-phosphate | cytoplasm | 4.1.1.36 | HMPREF9123_RS07040 and HMPREF9123_RS07040 | -
Phosphopantetheine Adenylyltransferase (Ec 2.7.7.3) | ATP + H+ + Pantetheine 4-phosphate -> Dephospho-CoA + Diphosphate | cytoplasm | - | HMPREF9123_RS11130 | -
Dephospho Coenzyme A Kinase | ATP + Dephospho-CoA -> ADP + CoA + H+ | cytoplasm | 2.7.1.24 | HMPREF9123_RS01325 | -
(R)-4-Phosphopantothenate:L-Cysteine Ligase Ec:6.3.2.5 | D-4-Phosphopantothenate + CTP + L-cysteine -> N-((R)-4-Phosphopantothenoyl)-L-cysteine + CMP + H+ + Diphosphate | cytoplasm | 6.3.2.5 | HMPREF9123_RS07040 | -